L-homocysteine biosynthesis in Jonesia denitrificans DSM 20603

Class: Amino-acid biosynthesis. Proteins placed by automatic annotation (unreviewed entries).

Sub-pathway: L-homocysteine from S-adenosyl-L-homocysteine
Step 1 of 1: adenosylhomocysteinase (EC 3.13.2.1). Genes: ahcY (Jden_1837, C7QZI2)
  S-adenosyl-L-homocysteine + H2O = L-homocysteine + adenosine [RHEA:21708]
